Organism: Beta vulgaris
Source: MapMan bin assignment (PLAZA 5.0)

TRNA/rRNA cytidine acetyltransferase (3):
EL10Ac6g14775, EL10Ac8g20517, EL10Ac8g20519

Adaptor protein (1):
EL10Ac4g10185

MapMan bin: RNA processing > RNA modification > acetylation
Identifier: 16.5.9
Parent bin: RNA processing > RNA modification
Child terms with annotated genes: RNA processing > RNA modification > acetylation > tRNA/rRNA cytidine acetyltransferase (3); RNA processing > RNA modification > acetylation > adaptor protein (1)
